Oxidative phosphorylation in Gordonia phthalatica

Class: Energy metabolism. Proteins placed by automatic annotation (unreviewed entries).

Member: cytochrome-c oxidase (EC 7.1.1.9). Genes: ACH46_05490 (A0A0N9NFW9)
  4 Fe(II)-[cytochrome c] + O2 + 8 H(+)(in) = 4 Fe(III)-[cytochrome c] + 2 H2O + 4 H(+)(out) [RHEA:11436]
